Organism: Solanum lycopersicum
Source: MapMan bin assignment (PLAZA 5.0)

Genes assigned to this bin (5):
LOC101249338 LOC101258580 LOC101264169 LOC101266444 Solyc08g013680.4

MapMan bin: Multi-process regulation > pyrophosphate homeostasis > cytosolic pyrophosphatase
Identifier: 27.6.1
Parent bin: Multi-process regulation > pyrophosphate homeostasis
